AMP biosynthesis via de novo pathway in Glycocaulis alkaliphilus

Class: Purine metabolism. Proteins placed by automatic annotation (unreviewed entries).

Sub-pathway: AMP from IMP
Step 1 of 2: adenylosuccinate synthase (EC 6.3.4.4). Genes: purA (X907_2756, A0A3T0ED72)
  IMP + L-aspartate + GTP = N(6)-(1,2-dicarboxyethyl)-AMP + GDP + phosphate + 2 H(+) [RHEA:15753]
Step 2 of 2: adenylosuccinate lyase (EC 4.3.2.2). Genes: X907_1159 (A0A3T0E8Y1)
  (2S)-2-[5-amino-1-(5-phospho-beta-D-ribosyl)imidazole-4-carboxamido]succinate = 5-amino-1-(5-phospho-beta-D-ribosyl)imidazole-4-carboxamide + fumarate [RHEA:23920]
  N(6)-(1,2-dicarboxyethyl)-AMP = fumarate + AMP [RHEA:16853]
